N-acetylmuramate degradation in Caldibacillus thermoamylovorans

Class: Amino-sugar metabolism. Proteins placed by automatic annotation (unreviewed entries).

Member: N-acetylmuramic acid 6-phosphate etherase (EC 4.2.1.126). Genes: murQ (BT1A1_3104, A0A090J4T0)
  N-acetyl-D-muramate 6-phosphate + H2O = N-acetyl-D-glucosamine 6-phosphate + (R)-lactate [RHEA:26410]
